EMBL GEMs Parapedobacter indicus RK1: Inorganic Ion Transport and Metabolism
Organism: Parapedobacter indicus RK1
28 reactions and 18 genes.
The model file names no subsystems; reactions are grouped by the subsystem or pathway that their identifiers have in BiGG, VMH, KEGG or MetaCyc, so a group may be only a fragment of its pathway.

1. Calcium / sodium antiporter (1:1)
   Calcium [cytosol] + Sodium [periplasm] ⇌ Sodium [cytosol] + Calcium [periplasm]
   Genes: WP_090632468.1

2. Chloride transport out via proton antiport (2:1) (periplasm)
   H+ [cytosol] + 2 Chloride [periplasm] → 2 Chloride [cytosol] + H+ [periplasm]
   Genes: WP_090623428.1

3. Cobalt (Co+2) transport out via proton antiport (periplasm)
   Co2+ [cytosol] + H+ [periplasm] → H+ [cytosol] + Co2+ [periplasm]
   Genes: WP_090629182.1

4. Cuprous Oxidase (Cu+1), EC 1.16.3
   4 Cu+ + 4 H+ + O2 → 4 Cu2+ + 2 H2O  (periplasm)
   Genes: WP_090629002.1

5. Copper transport in via permease (no H+)
   Cu2+ [periplasm] → Cu2+ [cytosol]

6. Fe-enterobactin transport via ABC system (periplasm), EC 3.6.3.34
   ATP [cytosol] + H2O [cytosol] + Fe-enterobactin [periplasm] → ADP [cytosol] + Fe-enterobactin [cytosol] + H+ [cytosol] + Phosphate [cytosol]

7. Fe-enterobactin reduction (Fe(III)-unloading)
   2 Fe-enterobactin + Reduced FMN → 2 Enterochelin + 2 Fe2+ + FMN + 2 H+  (cytosol)

8. Enterochelin transport (secretion periplasm)
   Enterochelin [periplasm] + H+ [periplasm] → H+ [cytosol] + Enterochelin [extracellular space]
   Genes: WP_090623449.1 or WP_090623718.1

9. Ferroxidase, EC 1.16.3.1
   4 Fe2+ + 4 H+ + O2 → 4 Fe3+ + 2 H2O  (periplasm)
   Genes: WP_090629002.1

10. Magnesium (Mg+2) ABC transporter (ubtake, periplasm), EC 3.6.3.2
   ATP [cytosol] + H2O [cytosol] + Magnesium [periplasm] → ADP [cytosol] + H+ [cytosol] + Magnesium [cytosol] + Phosphate [cytosol]
   Genes: WP_090624720.1 or WP_090629297.1 or WP_090630393.1

11. Manganese (Mn+2) transport out via proton antiport (periplasm)
   Mn2+ [cytosol] + H+ [periplasm] → H+ [cytosol] + Mn2+ [periplasm]
   Genes: WP_090629182.1

12. Sodium proton antiporter (H:NA is 2) (periplasm)
   Sodium [cytosol] + 2 H+ [periplasm] → 2 H+ [cytosol] + Sodium [periplasm]
   Genes: WP_090622972.1 or WP_090624463.1

13. Sodium transport out via proton antiport (cytoplasm to periplasm)
   Sodium [cytosol] + H+ [periplasm] → H+ [cytosol] + Sodium [periplasm]
   Genes: WP_090623512.1 or WP_090626032.1 or WP_090629018.1

14. Ammonia reversible transport (periplasm)
   Ammonium [periplasm] ⇌ Ammonium [cytosol]
   Genes: WP_090622871.1 (can also be spontaneous)

15. Nickle (Ni+2) transport out via proton antiport (periplasm)
   Nickel [cytosol] + H+ [periplasm] → H+ [cytosol] + Nickel [periplasm]
   Genes: WP_090629182.1

16. O2 transport via diffusion (periplasm)
   O2 [periplasm] ⇌ O2 [cytosol]
   Genes: none (spontaneous)

17. Phosphate reversible transport via symport (periplasm)
   H+ [periplasm] + Phosphate [periplasm] ⇌ H+ [cytosol] + Phosphate [cytosol]
   Genes: WP_090627036.1

18. Salmochelin S4 Fe III transport via ABC system periplasm
   ATP [cytosol] + H2O [cytosol] + Salmochelin-S4-Fe-III [periplasm] → ADP [cytosol] + H+ [cytosol] + Phosphate [cytosol] + Salmochelin-S4-Fe-III [cytosol]

19. Salmochelin S4 Fe III reduction Fe III unloading
   Reduced FMN + 2 Salmochelin-S4-Fe-III → 2 Fe2+ + FMN + 2 H+ + 2 Salmochelin-S4  (cytosol)

20. Salmochelin S4 transport secretion periplasm
   H+ [periplasm] + Salmochelin-S4 [periplasm] → H+ [cytosol] + Salmochelin-S4 [extracellular space]

21. Sulfate transport in via proton symport (periplasm to cytoplasm)
   H+ [periplasm] + Sulfate [periplasm] → H+ [cytosol] + Sulfate [cytosol]

22. Cadmium (Cd+2) transport out via proton antiport (periplasm)
   Cadmium [cytosol] + H+ [periplasm] → H+ [cytosol] + Cadmium [periplasm]
   Genes: WP_090629182.1

23. Cadmium (+2) transport in via permease (no H+)
   Cadmium [periplasm] → Cadmium [cytosol]

24. Potassium transport in via proton symport (periplasm)
   H+ [periplasm] + Potassium [periplasm] → H+ [cytosol] + Potassium [cytosol]
   Genes: WP_090623936.1

25. Potassium transport out via proton antiport (periplasm)
   Potassium [cytosol] + H+ [periplasm] → H+ [cytosol] + Potassium [periplasm]
   Genes: WP_090623512.1

26. Zinc (Zn+2) ABC transporter, efflux (periplasm), EC 3.6.3.5
   ATP [cytosol] + H2O [cytosol] + Zinc [cytosol] → ADP [cytosol] + H+ [cytosol] + Phosphate [cytosol] + Zinc [periplasm]
   Genes: WP_090624007.1

27. Zinc transport in via permease (no H+)
   Zinc [periplasm] → Zinc [cytosol]

28. Zinc (Zn+2) transport out via proton antiport (periplasm)
   Zinc [cytosol] + H+ [periplasm] → H+ [cytosol] + Zinc [periplasm]
   Genes: WP_090629182.1

Genes: WP_090632468.1, WP_090629182.1, WP_090623428.1, WP_090629002.1, WP_090623449.1, WP_090623718.1, WP_090623936.1, WP_090623512.1, WP_090624720.1, WP_090629297.1, WP_090630393.1, WP_090622972.1, WP_090624463.1, WP_090626032.1, WP_090629018.1, WP_090622871.1, WP_090627036.1, WP_090624007.1